Gut microbiome atlas model msp_0735: Tyrosine metabolism
Organism: Monoglobus pectinilyticus (metagenomic species pangenome msp_0735)
6 reactions.
The model file names no subsystems; reactions are grouped by the subsystem or pathway that their identifiers have in BiGG, VMH, KEGG or MetaCyc, so a group may be only a fragment of its pathway.

1. 3-Fumarylpyruvate acylhydrolase, EC 3.7.1.5
   H2O + 3-Fumarylpyruvate -> Pyruvate + H+ + Fumarate  (cytosol)

2. 4-Hydroxyphenylacetate:CoA ligase (AMP-forming), EC 6.2.1.30, 6.2.1.-
   ATP + CoA + H+ + 4-Hydroxyphenylacetate -> PPi + AMP + 4-Hydroxyphenylacetyl-CoA  (cytosol)

3. 5-Carboxymethyl-2-hydroxymuconate, EC 5.3.3.10
   5-Carboxymethyl-2-hydroxymuconate -> 5-Carboxy-2-oxohept-3-enedioate  (cytosol)

4. 5-Oxopent-3-ene-1,2,5-tricarboxylate carboxy-lyase, EC 4.1.1.68
   H+ + 5-Carboxy-2-oxohept-3-enedioate -> CO2 + 2-Hydroxyhepta-2,4-dienedioate  (cytosol)

5. rxn02885, EC 5.3.3.-
   2-Hydroxyhepta-2,4-dienedioate -> 2-Oxohept-3-enedioate  (cytosol)

6. 3,4-Dihydroxyphenylethyleneglycol:NAD+ oxidoreductase, EC 1.1.1.1
   NADH + H+ + 3,4-Dihydroxymandelaldehyde -> NAD + 3,4-Dihydroxyphenylethyleneglycol  (cytosol)